Mrpl14
Organism: Rattus norvegicus (translated from human by orthology)
Identifier: A0A8I5Y1W9

Regulation collected from pathway and interaction resources:
A0A0G2JSI8 regulates transcription of Mrpl14 [HTRIdb; PMID 20610535]
A6HC66 regulates transcription of Mrpl14 [HTRIdb; PMID 19828020]